One subsystem of EMBL GEMs Methyloversatilis discipulorum FAM1, a genome-scale metabolic model of Methyloversatilis discipulorum FAM1: 4 reactions and 5 genes.
The model file names no subsystems; reactions are grouped by the subsystem or pathway that their identifiers have in BiGG, VMH, KEGG or MetaCyc, so a group may be only a fragment of its pathway.

1. Glutamine synthetase, EC 6.3.1.2
   ATP + L-Glutamate + Ammonium → ADP + L-Glutamine + H+ + Phosphate  (cytosol)
   Genes: glnT [WP_019915625_1] or glnA [WP_019917181_1]

2. Glutamate synthase (NADPH), EC 1.4.1.13
   2-Oxoglutarate + L-Glutamine + H+ + NADPH → 2 L-Glutamate + NADP+  (cytosol)
   Genes: METFAM1_RS0116370 [WP_019916505_1] and METFAM1_RS0116365 [WP_027490944_1]

3. Glutamate dehydrogenase  NAD, EC 1.4.1.4
   L-Glutamate + H2O + NAD+ → 2-Oxoglutarate + H+ + NADH + Ammonium  (cytosol)
   Genes: gdhA [WP_019917905_1]

4. Glutamate dehydrogenase (NADP), EC 1.4.1.4
   L-Glutamate + H2O + NADP+ ⇌ 2-Oxoglutarate + H+ + NADPH + Ammonium  (cytosol)
   Genes: gdhA [WP_019917905_1]

Subsystem: Glutamate metabolism